# Circadian rhythm - Piliocolobus tephrosceles (Ugandan red Colobus)
KEGG pathway pteh04710
Organism: Piliocolobus tephrosceles (Ugandan red Colobus) (Eukaryotes > Animals > Mammals > Primates)
The steps and any description are KEGG's general ones. This genome's genes are matched to them by orthology.
Class: Organismal Systems > Environmental adaptation

Circadian rhythm is an internal biological clock, which enables to sustain an approximately 24-hour rhythm in the absence of environmental cues. In mammals, the circadian clock mechanism consists of cell-autonomous transcription-translation feedback loops that drive rhythmic, 24-hour expression patterns of core clock components. The first negative feedback loop is a rhythmic transcription of period genes (PER1, PER2, and PER3) and chryptochrome genes (CRY1 and CRY2). PER and CRY proteins form a heterodimer, which acts on the CLOCK/BMAL1 heterodimer to repress its own transcription. PER and CRY proteins are phosphorylated by casein kinase epsilon (CKIepsilon), which leads to degradation and restarting of the cycle. The second loop is a positive feedback loop driven by the CLOCK/BMAL1 heterodimer, which initiates transcription of target genes containing E-box cis-regulatory enhancer sequences.

Interactions and regulation (reference wiring, genes placed by orthology):
  RORA/RORB/RORC is linked to NFIL3, BMAL1 and CRY1/CRY2 (relation type not given).
  CREB1 is linked to PER1/PER2/PER3 (relation type not given).
  NR1D1/NR1D2 is linked to NFIL3, BMAL1 and CRY1/CRY2 (relation type not given).
  NFIL3 is linked to RORA/RORB/RORC, NR1D1/NR1D2 and PER1/PER2/PER3 (relation type not given).
  BHLHE40/BHLHE41 is linked to BMAL1 (relation type not given).
  DBP is linked to RORA/RORB/RORC, NR1D1/NR1D2 and PER1/PER2/PER3 (relation type not given).
  The complex of CRY1/CRY2 + PER2 + CSNK1D/CSNK1E is linked to the complex of BMAL1 + CLOCK/NPAS2 (relation type not given).
  The complex of BMAL1 + CLOCK/NPAS2 is linked to CRY1/CRY2, PER1/PER2/PER3, BHLHE40/BHLHE41, DBP and NR1D1/NR1D2 (relation type not given).
  CSNK1D/CSNK1E is linked to PER1/PER2/PER3 (relation type not given).
  The complex of RBX1 group (RBX1, CUL1, SKP1, 111532697 [RBX1]) + BTRC/FBXW11 is linked to PER1/PER2/PER3 (relation type not given).
  The complex of RBX1 group + 111530649 [FBXL21] is linked to CRY1/CRY2 (relation type not given).
  111530649 [FBXL21] is linked to FBXL3 (relation type not given).
  The complex of RBX1 group + FBXL3 is linked to CRY1/CRY2 (relation type not given).
  PRKAA2 group (PRKAA2, PRKAA1, PRKAB2, PRKAB1, PRKAG1, PRKAG3, PRKAG2) is linked to CRY1/CRY2 (relation type not given).

Genes:
  CLOCK (111526472): circadian locomoter output cycles protein kaput [K02223; EC 2.3.1.48]
  CRY1 (111528748): cryptochrome [K02295]
  CRY2 (111544919): cryptochrome [K02295]
  BMAL1 (111555079): aryl hydrocarbon receptor nuclear translocator-like protein 1 isoform X1 [K02296]
  PER2 (111553762): period circadian protein 2 [K02633]
  SKP1 (111529166): S-phase kinase-associated protein 1 [K03094]
  CUL1 (111551417): cullin-1 [K03347]
  BTRC (111538928): F-box/WD repeat-containing protein 1A isoform X1 [K03362]
  FBXW11 (111547216): F-box/WD repeat-containing protein 11 isoform X1 [K03362]
  NR1D1 (111537457): nuclear receptor subfamily 1 group D member 1 [K03728]
  BHLHE40 (111546969): class E basic helix-loop-helix protein 40 [K03729]
  BHLHE41 (111540618): class E basic helix-loop-helix protein 41 [K03730]
  111532697: E3 ubiquitin-protein ligase RBX1-like [K03868; EC 2.3.2.32]
  RBX1 (111548968): E3 ubiquitin-protein ligase RBX1 [K03868; EC 2.3.2.32]
  CREB1 (111547676): cyclic AMP-responsive element-binding protein 1 isoform X1 [K05870]
  PRKAA2 (111523274): 5'-AMP-activated protein kinase catalytic subunit alpha-2 isoform X1 [K07198; EC 2.7.11.31]
  PRKAA1 (111545491): 5'-AMP-activated protein kinase catalytic subunit alpha-1 isoform X1 [K07198; EC 2.7.11.31]
  PRKAB2 (111527236): 5'-AMP-activated protein kinase subunit beta-2 isoform X1 [K07199]
  PRKAB1 (111537590): 5'-AMP-activated protein kinase subunit beta-1 isoform X1 [K07199]
  PRKAG1 (111542041): 5'-AMP-activated protein kinase subunit gamma-1 isoform X1 [K07200]
  PRKAG3 (111546071): 5'-AMP-activated protein kinase subunit gamma-3 [K07200]
  PRKAG2 (111551530): 5'-AMP-activated protein kinase subunit gamma-2 isoform X6 [K07200]
  NR1D2 (111539469): nuclear receptor subfamily 1 group D member 2 [K08531]
  RORA (111553662): nuclear receptor ROR-alpha isoform X1 [K08532]
  RORB (111543354): nuclear receptor ROR-beta [K08533]
  RORC (111543662): nuclear receptor ROR-gamma isoform X1 [K08534]
  CSNK1D (111527678): casein kinase I isoform X1 [K08959; EC 2.7.11.1]
  CSNK1E (111549018): casein kinase I isoform X1 [K08960; EC 2.7.11.1]
  NPAS2 (111542181): neuronal PAS domain-containing protein 2 isoform X1 [K09026]
  DBP (111520067): D site-binding protein [K09056]
  NFIL3 (111525777): nuclear factor interleukin-3-regulated protein [K09059]
  FBXL3 (111522228): F-box and leucine-rich repeat protein 3 [K10269]
  111530649: F-box and leucine-rich repeat protein 21 [K10287]
  PER1 (111527031): period circadian protein 1 [K21944]
  PER3 (111544626): period circadian protein 3 [K21945]
